AMP biosynthesis via de novo pathway in Lautropia dentalis

Class: Purine metabolism. Proteins placed by automatic annotation (unreviewed entries).

Sub-pathway: AMP from IMP
Step 1 of 2: adenylosuccinate synthase (EC 6.3.4.4). Genes: purA (EHV23_05140, A0A426FS91)
  IMP + L-aspartate + GTP = N(6)-(1,2-dicarboxyethyl)-AMP + GDP + phosphate + 2 H(+) [RHEA:15753]
Step 2 of 2: adenylosuccinate lyase (EC 4.3.2.2). Genes: EHV23_00625 (A0A3R8LQZ6)
  (2S)-2-[5-amino-1-(5-phospho-beta-D-ribosyl)imidazole-4-carboxamido]succinate = 5-amino-1-(5-phospho-beta-D-ribosyl)imidazole-4-carboxamide + fumarate [RHEA:23920]
  N(6)-(1,2-dicarboxyethyl)-AMP = fumarate + AMP [RHEA:16853]
